Pentose phosphate pathway in Candidatus Kurthia intestinigallinarum

Class: Carbohydrate degradation. Proteins placed by automatic annotation (unreviewed entries).

Sub-pathway: D-glyceraldehyde 3-phosphate and beta-D-fructose 6-phosphate from D-ribose 5-phosphate and D-xylulose 5-phosphate (non-oxidative stage)
Step 2 of 3: transaldolase (EC 2.2.1.2). Genes: tal (QI30_12175, A0A433RU20)
  D-sedoheptulose 7-phosphate + D-glyceraldehyde 3-phosphate = D-erythrose 4-phosphate + beta-D-fructose 6-phosphate [RHEA:17053]
